Isomerases: intramolecular lyases (EC 5.5) in the metabolic network bigg_iCHOv1 of Cricetulus griseus (Chinese hamster) (Cricetulus barabensis griseus)

- 1D-myo-inositol-3-phosphate lyase (isomerizing) (MI3PS): D-glucose 6-phosphate <=> 1D-myo-inositol 3-phosphate [cytoplasm]. Genes: I79_005097. EC 5.5.1.4
